RNA biosynthesis > transcriptional regulation > transcription factor (CAMTA)
Amborella trichopoda, MapMan bin assignment (PLAZA 5.0)

Identifier: 15.5.26
Parent bin: RNA biosynthesis > transcriptional regulation

Genes assigned to this bin (4):
ATR0561G102 ATR0706G290 ATR0796G020 ATR0782G216
